Selenocysteinyl-tRNA(Sec) biosynthesis in Pseudodesulfovibrio mercurii

Class: Aminoacyl-tRNA biosynthesis. Proteins placed by automatic annotation (unreviewed entries).

Sub-pathway: L-seryl-tRNA(Sec) from L-serine and tRNA(Sec)
Step 1 of 1: serine--tRNA ligase (EC 6.1.1.11). Genes: serS (DND132_2660, F0JIW4)
  tRNA(Ser) + L-serine + ATP = L-seryl-tRNA(Ser) + AMP + diphosphate + H(+) [RHEA:12292]
  tRNA(Sec) + L-serine + ATP = L-seryl-tRNA(Sec) + AMP + diphosphate + H(+) [RHEA:42580]

Sub-pathway: selenocysteinyl-tRNA(Sec) from L-seryl-tRNA(Sec) (bacterial route)
Step 1 of 1: L-seryl-tRNA(Sec) selenium transferase (EC 2.9.1.1). Genes: selA (DND132_0952, F0JIB5)
  L-seryl-tRNA(Sec) + selenophosphate + H(+) = L-selenocysteinyl-tRNA(Sec) + phosphate [RHEA:22728]
